Fatty acid beta-oxidation in Sphingomonas glacialis

Class: Lipid metabolism. Proteins placed by automatic annotation (unreviewed entries).

Member: 3-hydroxyacyl-CoA dehydrogenase (EC 1.1.1.35). Genes: EAH76_08470 (A0A502FZE1)
  a (3S)-3-hydroxyacyl-CoA + NAD(+) = a 3-oxoacyl-CoA + NADH + H(+) [RHEA:22432]
Other members. Genes: EAH76_01225 (A0A502G5K9)
